Prupe.1G106500 targets
Prunus persica, PlantRegMap

Method: promoter scan with the factor's binding motif, no further support

Genes with the motif in their promoter (176):
Prupe.2G205400, Prupe.6G082400, Prupe.2G243000, Prupe.2G210100, Prupe.6G346400, Prupe.7G022800, Prupe.3G267300, Prupe.6G017200, Prupe.1G579900, Prupe.1G267600, Prupe.5G005300, Prupe.2G091700, Prupe.3G067100, Prupe.7G061800, Prupe.1G509600, Prupe.1G336700, Prupe.1G503900, Prupe.5G202300, Prupe.1G324000, Prupe.8G088500, Prupe.2G158100, Prupe.1G191300, Prupe.6G309500, Prupe.3G151000, Prupe.1G385700,
Prupe.8G215100, Prupe.6G016700, Prupe.1G513000, Prupe.7G198900, Prupe.4G139100, Prupe.6G033200, Prupe.1G556200, Prupe.6G301000, Prupe.5G227700, Prupe.4G022100, Prupe.5G160000, Prupe.2G048500, Prupe.3G302100, Prupe.1G292500, Prupe.7G044200, Prupe.4G220800, Prupe.7G234000, Prupe.1G310000, Prupe.6G127200, Prupe.6G017000, Prupe.4G098000, Prupe.6G355200, Prupe.1G221200, Prupe.5G217100, Prupe.1G499000,
Prupe.2G156000, Prupe.5G170800, Prupe.1G214000, Prupe.8G084600, Prupe.6G017300, Prupe.1G277000, Prupe.8G264100, Prupe.6G044200, Prupe.6G277900, Prupe.6G038000, Prupe.6G339500, Prupe.6G296800, Prupe.1G167300, Prupe.2G202800, Prupe.8G122200, Prupe.6G014800, Prupe.3G295400, Prupe.2G325900, Prupe.4G034100, Prupe.4G211200, Prupe.3G258400, Prupe.5G141400, Prupe.3G143200, Prupe.3G043500, Prupe.7G198500,
Prupe.2G154000, Prupe.1G346100, Prupe.8G266800, Prupe.2G146500, Prupe.6G309600, Prupe.1G122800, Prupe.2G254500, Prupe.6G017400, Prupe.4G046700, Prupe.7G155600, Prupe.1G025200, Prupe.1G539400, Prupe.1G437300, Prupe.4G184900, Prupe.6G188600, Prupe.4G230000, Prupe.4G157700, Prupe.2G284200, Prupe.1G458000, Prupe.5G099000, Prupe.2G261300, Prupe.2G073400, Prupe.6G055100, Prupe.7G030200, Prupe.2G149900,
Prupe.5G214900, Prupe.3G209300, Prupe.3G253900, Prupe.2G321700, Prupe.4G271000, Prupe.7G224700, Prupe.6G081600, Prupe.6G220000, Prupe.6G084100, Prupe.4G118700, Prupe.4G009600, Prupe.3G009200, Prupe.7G178500, Prupe.1G501600, Prupe.8G084100, Prupe.6G011600, Prupe.7G253400, Prupe.1G579800, Prupe.6G134700, Prupe.3G299000, Prupe.8G254900, Prupe.8G170900, Prupe.5G003300, Prupe.1G292400, Prupe.1G266800,
Prupe.7G197300, Prupe.5G014800, Prupe.3G072300, Prupe.1G415300, Prupe.2G158900, Prupe.1G099200, Prupe.7G127900, Prupe.4G019000, Prupe.8G071900, Prupe.6G059800, Prupe.1G228200, Prupe.7G222100, Prupe.1G028200, Prupe.1G110600, Prupe.6G297700, Prupe.5G214700, Prupe.4G287700, Prupe.5G240400, Prupe.7G203100, Prupe.6G242200, Prupe.6G197900, Prupe.7G118600, Prupe.7G150600, Prupe.7G138300, Prupe.4G233300,
Prupe.7G028100, Prupe.3G258500, Prupe.6G227600, Prupe.8G118700, Prupe.3G311300, Prupe.5G178500, Prupe.6G332900, Prupe.8G071800, Prupe.3G285900, Prupe.2G193300, Prupe.5G210900, Prupe.1G489800, Prupe.7G240400, Prupe.3G078800, Prupe.4G066700, Prupe.4G287600, Prupe.5G215300, Prupe.6G339900, Prupe.6G033300, Prupe.6G245600, Prupe.4G288100, Prupe.5G000600, Prupe.3G224000, Prupe.5G112000, Prupe.7G242500,
Prupe.1G132800
